Pathway: Glycerolipid metabolism - Myxococcus sp. MxC21-1
KEGG pathway myx00561
Organism: Myxococcus sp. MxC21-1 (Prokaryotes > Bacteria > Myxococcota > Myxococcus)
The steps and any description are KEGG's general ones. This genome's genes are matched to them by orthology.
Class: Metabolism > Lipid metabolism

## Acylglycerol degradation (module M00098, complete in this genome)
(1) Triacylglycerol => 1,2-Diacyl-sn-glycerol. Triacylglycerol + H2O <=> 1,2-Diacyl-sn-glycerol + Fatty acid (R02250, EC 3.1.1.3). Catalysed by triacylglycerol lipase: QEG98_30315, QEG98_32960.
(2) 1,2-Diacyl-sn-glycerol => 1-Acylglycerol. 1,2-Diacyl-sn-glycerol + H2O <=> 1-Acylglycerol + Fatty acid (R02687, EC 3.1.1.3). Catalysed by triacylglycerol lipase: QEG98_30315, QEG98_32960.
(3) 1-Acylglycerol => Glycerol. 1-Acylglycerol + H2O <=> Glycerol + Fatty acid (R01351, EC 3.1.1.23). Catalysed by acylglycerol lipase: QEG98_25050.

## Triacylglycerol biosynthesis (module M00089, partly present)
(1) sn-Glycerol 3-phosphate => 1-Acyl-sn-glycerol 3-phosphate. sn-Glycerol 3-phosphate + Acyl-CoA <=> 1-Acyl-sn-glycerol 3-phosphate + CoA (R00851, EC 2.3.1.15). Catalysed by glycerol-3-phosphate O-acyltransferase: QEG98_17645; glycerol-3-phosphate O-acyltransferase / dihydroxyacetone phosphate acyltransferase: QEG98_31650.
(2) 1-Acyl-sn-glycerol 3-phosphate => Phosphatidate. Phosphatidate + CoA <=> 1-Acyl-sn-glycerol 3-phosphate + Acyl-CoA (R02241, EC 2.3.1.51). Catalysed by 1-acyl-sn-glycerol-3-phosphate acyltransferase: QEG98_00780, QEG98_05505, QEG98_17855, QEG98_30605, QEG98_33060.
(3) Phosphatidate => 1,2-Diacyl-sn-glycerol. Reaction R02239. No gene is listed for this step.
(4) 1,2-Diacyl-sn-glycerol => Triacylglycerol. Reaction R02251. No gene is listed for this step.

## Further reactions
* Acyl phosphate + sn-Glycerol 3-phosphate => 1-Acyl-sn-glycerol 3-phosphate. Acyl phosphate + sn-Glycerol 3-phosphate <=> 1-Acyl-sn-glycerol 3-phosphate + Orthophosphate (R12241, EC 2.3.1.275). Catalysed by acyl phosphate:glycerol-3-phosphate acyltransferase: plsY (QEG98_08115).
* 1,2-Diacyl-sn-glycerol => Phosphatidate. ATP + 1,2-Diacyl-sn-glycerol <=> ADP + Phosphatidate (R02240, EC 2.7.1.107). Catalysed by diacylglycerol kinase (ATP): mprA (QEG98_15005).
* D-Glyceraldehyde <=> D-Glycerate. D-Glyceraldehyde + NAD+ + H2O <=> D-Glycerate + NADH + H+ (R01752, EC 1.2.1.3). Catalysed by aldehyde dehydrogenase (NAD+): QEG98_03660, QEG98_03665, QEG98_39125.
* Glycerol <=> D-Glyceraldehyde. Glycerol + NADP+ <=> D-Glyceraldehyde + NADPH + H+ (R01041, EC 1.1.1.2). Catalysed by alcohol dehydrogenase (NADP+): QEG98_34505, QEG98_40955.
* Acyl-[acyl-carrier protein] => Acyl phosphate. Acyl-[acyl-carrier protein] + Orthophosphate <=> Acyl phosphate + Acyl-carrier protein (R12240, EC 2.3.1.274). Catalysed by phosphate acyltransferase: plsX (QEG98_13470).

## Modules complete in this genome
* Acylglycerol degradation (M00098)
